Ribosome biogenesis in eukaryotes - Heterocephalus glaber (naked mole-rat)
KEGG pathway hgl03008
Organism: Heterocephalus glaber (naked mole-rat) (Eukaryotes > Animals > Mammals > Rodents)
Derived from the reference map by orthology, which does not show that the pathway is active here.
Class: Genetic Information Processing > Translation

Genes:
- Pop1 (101713471): POP1 homolog, ribonuclease P/MRP subunit [K01164; EC 3.1.26.5]
- 101704753: casein kinase II subunit alpha-like [K03097; EC 2.7.11.1]
- Csnk2a2 (101717615): casein kinase 2 alpha 2 [K03097; EC 2.7.11.1]
- Csnk2a1 (101724504): casein kinase 2 alpha 1 [K03097; EC 2.7.11.1]
- Csnk2b (101707338): casein kinase 2 beta [K03115]
- 101698468: eukaryotic translation initiation factor 6 [K03264]
- 101698847: eukaryotic translation initiation factor 6 [K03264]
- Pop5 (101725877): POP5 homolog, ribonuclease P/MRP subunit [K03537; EC 3.1.26.5]
- Pop4 (101709670): POP4 homolog, ribonuclease P/MRP subunit [K03538; EC 3.1.26.5]
- Rpp30 (101719658): ribonuclease P/MRP subunit p30 [K03539; EC 3.1.26.5]
- Drosha (101726022): drosha ribonuclease III [K03685; EC 3.1.26.3]
- Gtpbp4 (101713369): GTP binding protein 4 [K06943]
- Riok1 (101709369): RIO kinase 1 [K07178; EC 2.7.11.1]
- Riok2 (101710648): RIO kinase 2 [K07179; EC 2.7.11.1]
- Nmd3 (101707382): NMD3 ribosome export adaptor [K07562]
- Ran (101711994): RAN, member RAS oncogene family [K07936]
- Rcl1 (101716894): RNA terminal phosphate cyclase like 1 [K11108]
- Gar1 (101705509): GAR1 ribonucleoprotein [K11128]
- Nhp2 (101712653): NHP2 ribonucleoprotein [K11129]
- Nop10 (101703459): NOP10 ribonucleoprotein [K11130]
- Dkc1 (101723640): dyskerin pseudouridine synthase 1 [K11131; EC 5.4.99.-]
- Nob1 (101710892): NIN1/PSMD8 binding protein 1 homolog [K11883]
- Xrn1 (101701152): 5'-3' exoribonuclease 1 [K12618; EC 3.1.13.-]
- Xrn2 (101697198): 5'-3' exoribonuclease 2 [K12619; EC 3.1.13.-]
- Snu13 (101703114): SNU13 homolog, small nuclear ribonucleoprotein (U4/U6.U5) [K12845]
- Rexo2 (101718042): RNA exonuclease 2 [K13288; EC 3.1.-.-]
- Nxf1 (101699957): nuclear RNA export factor 1 [K14284]
- Nxf2b (101708221): nuclear RNA export factor 2 [K14284]
- Nxt1 (101701680): nuclear transport factor 2 like export factor 1 [K14285]
- Nxt2 (101718176): nuclear transport factor 2 like export factor 2 [K14285]
- 101723716: NTF2-related export protein 2-like [K14285]
- Xpo1 (101725005): exportin 1 [K14290]
- Nat10 (101708904): N-acetyltransferase 10 [K14521; EC 2.3.1.-]
- Rpp38 (101696941): ribonuclease P/MRP subunit p38 [K14523; EC 3.1.26.5]
- Rpp25l (101705221): ribonuclease P/MRP subunit p25 like [K14525; EC 3.1.26.5]
- Rpp25 (101714753): ribonuclease P/MRP subunit p25 [K14525; EC 3.1.26.5]
- Pop7 (101710275): POP7 homolog, ribonuclease P/MRP subunit [K14527; EC 3.1.26.5]
- Rpp40 (101720765): ribonuclease P/MRP subunit p40 [K14530; EC 3.1.26.5]
- Efl1 (101697880): elongation factor like GTPase 1 [K14536; EC 3.6.5.-]
- Gnl2 (101698867): G protein nucleolar 2 [K14537]
- Gnl3 (101698337): G protein nucleolar 3 [K14538]
- Gnl3l (101721379): G protein nucleolar 3 like [K14538]
- Lsg1 (101726054): large 60S subunit nuclear export GTPase 1 [K14539; EC 3.6.1.-]
- Nol6 (101696440): nucleolar protein 6 [K14544]
- 101697650: ribosomal RNA-processing protein 7 homolog A [K14545]
- Rrp7a (101720170): ribosomal RNA processing 7 homolog A [K14545]
- Wdr43 (101699515): WD repeat domain 43 [K14546]
- Utp4 (101717614): UTP4, small subunit processome component [K14548]
- Utp15 (101713848): UTP15, small subunit processome component [K14549]
- Heatr1 (101722456): HEAT repeat containing 1 [K14550]
- Wdr75 (101706037): WD repeat domain 75 [K14552]
- Utp18 (101724606): UTP18, small subunit processome component [K14553]
- Wdr36 (101699776): WD repeat domain 36 [K14554]
- Tbl3 (101722099): transducin beta like 3 [K14555]
- Wdr3 (101703046): WD repeat domain 3 [K14556]
- Utp6 (101720555): UTP6, small subunit processome component [K14557]
- Pwp2 (101696693): PWP2 periodic tryptophan protein homolog (yeast) [K14558]
- Mphosph10 (101724332): M-phase phosphoprotein 10 [K14559]
- Imp3 (101719258): IMP3, U3 small nucleolar ribonucleoprotein [K14560]
- Imp4 (101705813): IMP4 homolog, U3 small nucleolar ribonucleoprotein [K14561]
- Tcof1 (101707739): treacle ribosome biogenesis factor 1 [K14562]
- Fbll1 (101711578): rRNA/tRNA 2'-O-methyltransferase fibrillarin-like protein 1 [K14563; EC 2.1.1.-]
- Fbl (101716171): fibrillarin [K14563; EC 2.1.1.-]
- Nop56 (101709925): NOP56 ribonucleoprotein [K14564]
- Nop58 (101703263): NOP58 ribonucleoprotein [K14565]
- Fcf1 (101698148): FCF1 rRNA-processing protein [K14566]
- 101715953: U3 small nucleolar RNA-associated protein 14 homolog A-like [K14567]
- Utp14a (101726215): UTP14A small subunit processome component [K14567]
- Emg1 (101726764): EMG1, N1-specific pseudouridine methyltransferase [K14568; EC 2.1.1.260]
- Bms1 (101716866): BMS1, ribosome biogenesis factor [K14569]
- Rexo5 (101702686): putative RNA exonuclease NEF-sp [K14570; EC 3.1.-.-]
- 101718935: RNA exonuclease 1 homolog [K14570; EC 3.1.-.-]
- Rexo1 (101722409): RNA exonuclease 1 homolog [K14570; EC 3.1.-.-]
- Nvl (101723576): nuclear VCP-like [K14571]
- Mdn1 (101720727): midasin AAA ATPase 1 [K14572]
- Rbm28 (101721886): RNA binding motif protein 28 [K14573]
- Sbds (101714934): SBDS ribosome assembly guanine nucleotide exchange factor [K14574]
- Afg2a (101723993): spermatogenesis associated 5 [K14575]
- 101698558: adenylate kinase isoenzyme 6-like [K18532; EC 2.7.4.3]
- 101702543: adenylate kinase isoenzyme 6-like [K18532; EC 2.7.4.3]
- 101702578: adenylate kinase isoenzyme 6-like [K18532; EC 2.7.4.3]
- Ak6 (102288482): adenylate kinase 6 [K18532; EC 2.7.4.3]
- 106007688: adenylate kinase isoenzyme 6-like [K18532; EC 2.7.4.3]
- 106010804: adenylate kinase isoenzyme 6-like [K18532; EC 2.7.4.3]
